Organism: Parasutterella excrementihominis YIT 11859
Category: Metabolic
Propagated by homology from PW002103

## Summary
L-arabinose enters E. coli unphosphorylated via a low-affinity proton-driven transporter (AraE) or a high-affinity ATP-driven system (AraFGH). Following entry, it is converted to L-ribulose-5-phosphate by an isomerase and kinase. L-ribulose-5-phosphate is then converted by an epimerase to the pentose phosphate pathway intermediate, D-xylulose-5-phosphate. D-xylulose-5-phosphate then enters metabolism pathways to become precursor metabolites, reducing power and metabolic energy.

## Reactions among these elements
1.  L-ribulose 5-phosphate => Xylulose 5-phosphate; catalysed by L-ribulose-5-phosphate 4-epimerase

## Compounds and other labels in the diagram
Adenosine diphosphate; Adenosine triphosphate; Hydrogen Ion; L-Arabinose; L-Ribulose;  L-ribulose 5-phosphate; Phosphate; Protein; Xylulose 5-phosphate

Pathway: L-Arabinose Degradation I (PW339626)